Organism: Rattus norvegicus (translated from human by orthology)

Regulation collected from pathway and interaction resources:
1. Foxp3 regulates transcription of [this gene product] [HTRIdb; PMID 20554955]
2. Transcription factors without a cited paper, each regulates transcription of [this gene product]: Rara [JASPAR, RegNetwork, TRED, DoRothEA confidence C]
3. Binding partners, no direction known: Fra10ac1 [HPRD, SPIKE; PMID 16169070]

Target: Gatd3a
Identifier: P56571
Protein name: ES1 protein homolog, mitochondrial